beta-Alanine metabolism - Campylobacter mucosalis
KEGG pathway cmuc00410
Organism: Campylobacter mucosalis (Prokaryotes > Bacteria > Campylobacterota > Campylobacter)
Projected from a reference pathway through KEGG orthologs, so not all of it need apply to this organism.
Class: Metabolism > Metabolism of other amino acids

Reactions:
- beta-Alanine => Pantothenate. ATP + (R)-Pantoate + beta-Alanine <=> AMP + Diphosphate + Pantothenate (R02473, EC 6.3.2.1). Catalysed by pantoate--beta-alanine ligase: panC (CMCT_1094).
- L-Aspartate => beta-Alanine. L-Aspartate <=> beta-Alanine + CO2 (R00489, EC 4.1.1.11). Catalysed by aspartate 1-decarboxylase: panD (CMCT_1593).
